Organism: Falseniella ignava CCUG 37419. Proteins placed by automatic annotation (unreviewed entries).

Sub-pathway: formate from pyruvate
Step 1 of 1: formate C-acetyltransferase (EC 2.3.1.54). Genes: HMPREF9707_01476 (K1LUP6)
  formate + acetyl-CoA = pyruvate + CoA [RHEA:11844]

Pathway: pyruvate fermentation (fermentation) in Falseniella ignava CCUG 37419.
